# Cell cycle organisation > DNA replication > preinitiation > chromatin stabilizing factor (TSK)

Organism: Ceratophyllum demersum
Source: MapMan bin assignment (PLAZA 5.0)

Genes assigned to this bin (2):
- CDE06G1651
- CDE08G0761

Identifier: 13.2.1.7
Parent bin: Cell cycle organisation > DNA replication > preinitiation
